Glycine biosynthesis in Trichococcus palustris

Class: Amino-acid biosynthesis. Proteins placed by automatic annotation (unreviewed entries).

Sub-pathway: glycine from L-serine
Step 1 of 1: glycine hydroxymethyltransferase (EC 2.1.2.1). Genes: glyA (Tpal_195, A0A143Y748)
  (6R)-5,10-methylene-5,6,7,8-tetrahydrofolate + glycine + H2O = (6S)-5,6,7,8-tetrahydrofolate + L-serine [RHEA:15481]
